Signaling by PDGF

Organism: Bos taurus
Source: Reactome R-BTA-186797

Inferred computationally, by protein orthology, from the curated human pathway; names of forms and residue numbers follow that pathway's proteins.

Part of: Signaling by Receptor Tyrosine Kinases
Child pathways:
- Downstream signal transduction

References, PMID: 9739761, 10508235, 15207811

Steps, following the curated links (steps without a link are placed after those that make their inputs):

Reaction 1: Translocation of PDGF from ER to Golgi
PDGF precursor dimers (AA, BB, A/B, CC, DD) [endoplasmic reticulum lumen] => PDGF precursor dimers (AA, BB, A/B, CC, DD) [Golgi membrane]
Where:
  PDGF precursor dimers (AA, BB, A/B, CC, DD) = any of PDGF A-chain precursor dimer, PDGF B-chain precursor dimer, PDGF-D chain precursor dimer, PDGF-C chain precursor dimer, PDGF AB precursor heterodimer
  PDGF A-chain precursor dimer = complex of 2 PDGFA(1-211)
  PDGF B-chain precursor dimer = complex of 2 PDGFB(1-241)
  PDGF-D chain precursor dimer = complex of 2 PDGFD(19-370)
  PDGF-C chain precursor dimer = complex of 2 PDGFC-1
  PDGF AB precursor heterodimer = complex of PDGFA-2, PDGFB(1-241)
References, PMID: 15207811, 1639841
Next: step 11, step 2, step 4, step 3

Reaction 2: PDGF-BB clevage by Furin
proPDGF-BB dimer [Golgi membrane] => active PDGF-BB dimer [extracellular region] + 2 PDGFB(1-81) [Golgi lumen]
Enzyme or catalyst: FURIN [Golgi membrane], serine-type endopeptidase activity (EC 3.4.21.-)
Where:
  proPDGF-BB dimer = complex of 2 PDGFB(1-241)
  active PDGF-BB dimer = complex of 2 PDGFB (82-190)
References, PMID: 12463163, 16007151, 10508235, 15207811, 1639841, 2842868
Next: step 5

Reaction 3: PDGF-AB clevage by Furin
proPDGF-AB dimer [Golgi membrane] => PDGFA(1-86) [Golgi lumen] + PDGF A/B heterodimer [extracellular region] + PDGFB(1-81) [Golgi lumen]
Enzyme or catalyst: FURIN [Golgi membrane], serine-type endopeptidase activity (EC 3.4.21.-)
Where:
  proPDGF-AB dimer = complex of PDGFB(1-241), PDGFA-2
  PDGF A/B heterodimer = complex of PDGFA-2, PDGFB (82-190)
References, PMID: 12463163, 16007151, 10508235, 15207811, 1639841, 2842868
Next: step 5

Reaction 4: PDGF-AA clevage by Furin
proPDGF-AA dimer [Golgi membrane] => 2 PDGFA(1-86) [Golgi lumen] + active PDGF-AA dimer [extracellular region]
Enzyme or catalyst: FURIN [Golgi membrane], serine-type endopeptidase activity (EC 3.4.21.-)
Where:
  proPDGF-AA dimer = complex of 2 PDGFA-2
  active PDGF-AA dimer = complex of 2 PDGFA-1
References, PMID: 12463163, 16007151, 10508235, 15207811, 1639841, 2842868
Next: step 10, step 5

Reaction 5: PDGF dimer binds two receptors simultaneously
Active PDGF dimers (AA, AB, BB) [extracellular region] + 2 PDGFRA, PDGFRB [plasma membrane] => PDGF:PDGF receptor dimer [plasma membrane]
Inhibited by: PDGFRA:olaratumab [plasma membrane] | PDGFR:type II PDGFR-binding TKIs [plasma membrane]
Where:
  Active PDGF dimers (AA, AB, BB) = any of active PDGF-AA dimer, active PDGF-BB dimer, PDGF A/B heterodimer
  PDGFRA, PDGFRB = any of PDGFRA, PDGFRB
  PDGF:PDGF receptor dimer = complex of PDGF receptor dimer, Active PDGF dimers (AA, AB, BB)
  PDGF receptor dimer = any of Alpha receptor homodimer, Alpha-Beta receptor heterodimer, Beta receptor homodimer
  Alpha receptor homodimer = complex of 2 PDGFRA
  Alpha-Beta receptor heterodimer = complex of PDGFRA, PDGFRB
  Beta receptor homodimer = complex of 2 PDGFRB
  PDGFRA:olaratumab = complex of PDGFRA, IMC-3G3 (9172)
  PDGFR:type II PDGFR-binding TKIs = complex of PDGFRA, PDGFRB, type II PDGFR-binding tyrosine kinase inhibitors
  type II PDGFR-binding tyrosine kinase inhibitors = any of Inlyta®, dasatinib, imatinib, E7080, AB1010, AMN107, BIBF1120, AP24534, regorafenib, sorafenib, Sutent, DCC2618
  Inlyta® = axitinib [Guide to Pharmacology:5659]
  dasatinib = dasatinib [Guide to Pharmacology:5678]
  imatinib = imatinib [Guide to Pharmacology:5687]
  E7080 = lenvatinib [Guide to Pharmacology:7426]
  AB1010 = masitinib [Guide to Pharmacology:5656]
  AMN107 = nilotinib [Guide to Pharmacology:5697]
  BIBF1120 = nintedanib [Guide to Pharmacology:5936]
  AP24534 = ponatinib [Guide to Pharmacology:5890]
  regorafenib = regorafenib [Guide to Pharmacology:5891]
  sorafenib = sorafenib [Guide to Pharmacology:5711]
  Sutent = sunitinib [Guide to Pharmacology:5713]
  DCC2618 = ripretinib [Guide to Pharmacology:9175]
References, PMID: 17943726, 16474853, 21251937, 29263244, 25597754, 29408302, 16331269, 16436588, 9739761, 28435517, 12369853, 17604334, 22933705, 18559524, 20813817, 17367763, 15615512, 23583652, 25328409, 12538485
Next: step 9, step 7, step 6

Reaction 6: Autophosphorylation of PDGF alpha/beta receptors
PDGF alpha/beta:PDGF AB and BB dimers [plasma membrane] + 23 ATP [cytosol] => 23 ADP [cytosol] + Phospho PDGF alpha-beta dimer:PDGF AB or BB dimers [plasma membrane]
Enzyme or catalyst: PDGF alpha/beta:PDGF AB and BB dimers [plasma membrane], protein tyrosine kinase activity (active unit: Alpha-Beta receptor heterodimer) (EC 2.7.10.2)
Where:
  PDGF alpha/beta:PDGF AB and BB dimers = complex of Alpha-Beta receptor heterodimer, PDGF AB or BB homodimers
  PDGF AB or BB homodimers = any of active PDGF-BB dimer, PDGF A/B heterodimer
  Phospho PDGF alpha-beta dimer:PDGF AB or BB dimers = complex of PDGF AB or BB homodimers, Phospho-alpha-Phospho-beta receptor heterodimer
  Phospho-alpha-Phospho-beta receptor heterodimer = complex of p-11Y-PDGFRA, p-12Y-PDGFRB
  p-11Y-PDGFRA: with O4'-phospho-L-tyrosine at 1018, O4'-phospho-L-tyrosine at 572, O4'-phospho-L-tyrosine at 574, O4'-phospho-L-tyrosine at 720, O4'-phospho-L-tyrosine at 731, O4'-phospho-L-tyrosine at 742, O4'-phospho-L-tyrosine at 754, O4'-phospho-L-tyrosine at 762, O4'-phospho-L-tyrosine at 768, O4'-phospho-L-tyrosine at 988, O4'-phospho-L-tyrosine at 849
  p-12Y-PDGFRB: with O4'-phospho-L-tyrosine at 1009, O4'-phospho-L-tyrosine at 1021, O4'-phospho-L-tyrosine at 579, O4'-phospho-L-tyrosine at 581, O4'-phospho-L-tyrosine at 716, O4'-phospho-L-tyrosine at 740, O4'-phospho-L-tyrosine at 751, O4'-phospho-L-tyrosine at 763, O4'-phospho-L-tyrosine at 771, O4'-phospho-L-tyrosine at 775, O4'-phospho-L-tyrosine at 778, O4'-phospho-L-tyrosine at 857
References, PMID: 9739761
Next: step 8
Leads on, in another pathway, to: STAT binds to the active receptor (in Downstream signal transduction); Crk binds to the active PDGF receptor (in Downstream signal transduction); PLC-gamma binds to the active receptor (in Downstream signal transduction); Nck binds to the active PDGF receptor (in Downstream signal transduction); Grb7 binds to the active PDGF receptor (in Downstream signal transduction); PI3-kinase binds to the active receptor (in Downstream signal transduction); SH2 domain of Src binds to the active receptor (in Downstream signal transduction); SHP2 binds to the active receptor (in Downstream signal transduction); GRB2:SOS1 complex binds to the active receptor (in Downstream signal transduction)

Reaction 7: Autophosphorylation of PDGF beta receptors
PDGF beta receptor:PDGF chain B homodimer [plasma membrane] + 24 ATP [cytosol] => 24 ADP [cytosol] + Phospho PDGF beta receptor: PDGF chain B homodimer [plasma membrane]
Enzyme or catalyst: PDGF beta receptor:PDGF chain B homodimer [plasma membrane], protein tyrosine kinase activity (active unit: active PDGF-BB dimer) (EC 2.7.10.2)
Where:
  PDGF beta receptor:PDGF chain B homodimer = complex of active PDGF-BB dimer, Beta receptor homodimer
  Phospho PDGF beta receptor: PDGF chain B homodimer = complex of active PDGF-BB dimer, Phospho-beta receptor homodimer
  Phospho-beta receptor homodimer = complex of 2 p-12Y-PDGFRB
References, PMID: 9739761
Next: step 8
Leads on, in another pathway, to: STAT binds to the active receptor (in Downstream signal transduction); Crk binds to the active PDGF receptor (in Downstream signal transduction); PLC-gamma binds to the active receptor (in Downstream signal transduction); Nck binds to the active PDGF receptor (in Downstream signal transduction); Grb7 binds to the active PDGF receptor (in Downstream signal transduction); PI3-kinase binds to the active receptor (in Downstream signal transduction); SH2 domain of Src binds to the active receptor (in Downstream signal transduction); SHP2 binds to the active receptor (in Downstream signal transduction); GRB2:SOS1 complex binds to the active receptor (in Downstream signal transduction); GAP binds to PDGF-beta receptors only (in Downstream signal transduction)

Reaction 8: PTPN12 dephosphorylates PDGFRB at Y1021
2 H2O [cytosol] + p-PDGFRB homo and heterodimers [plasma membrane] => 2 Pi [cytosol] + p-PDGFRB homo and heterodimers dephosphorylated at Y1021 [plasma membrane]
Enzyme or catalyst: PTPN12 [cytosol], protein tyrosine phosphatase activity (active unit: PTPN12) (EC 3.1.3.48)
Where:
  p-PDGFRB homo and heterodimers = any of Phospho PDGF alpha-beta dimer:PDGF AB or BB dimers, Phospho PDGF beta receptor: PDGF chain B homodimer
  p-PDGFRB homo and heterodimers dephosphorylated at Y1021 = any of Phospho PDGF beta receptor: PDGF chain B homodimer dephosphorylated at Y1021, Phospho PDGF alpha-beta dimer:PDGF AB or BB dimers dephosphorylated at Y1021 of PDGFRB
  Phospho PDGF beta receptor: PDGF chain B homodimer dephosphorylated at Y1021 = complex of active PDGF-BB dimer, p-PDGFRB homodimer dephosphorylated at Y1021
  p-PDGFRB homodimer dephosphorylated at Y1021 = complex of 2 p-11Y-PDGFRB
  p-11Y-PDGFRB: with O4'-phospho-L-tyrosine at 1009, O4'-phospho-L-tyrosine at 579, O4'-phospho-L-tyrosine at 581, O4'-phospho-L-tyrosine at 716, O4'-phospho-L-tyrosine at 740, O4'-phospho-L-tyrosine at 751, O4'-phospho-L-tyrosine at 763, O4'-phospho-L-tyrosine at 771, O4'-phospho-L-tyrosine at 775, O4'-phospho-L-tyrosine at 778, O4'-phospho-L-tyrosine at 857
  Phospho PDGF alpha-beta dimer:PDGF AB or BB dimers dephosphorylated at Y1021 of PDGFRB = complex of PDGF AB or BB homodimers, p-11Y-PDGFRA:p-11Y-PDGFRB
  p-11Y-PDGFRA:p-11Y-PDGFRB = complex of p-11Y-PDGFRA, p-11Y-PDGFRB
References, PMID: 21376233

Reaction 9: Autophosphorylation of PDGF alpha receptors
PDGF alpha receptor: PDGF dimers [plasma membrane] + 22 ATP [cytosol] => 22 ADP [cytosol] + Phospho PDGF alpha receptor:PDGF dimers [plasma membrane]
Enzyme or catalyst: PDGF alpha receptor: PDGF dimers [plasma membrane], protein tyrosine kinase activity (active unit: Alpha receptor homodimer) (EC 2.7.10.2)
Inhibited by: PDGFR:type I PDGFR-binding TKIs [plasma membrane]
Where:
  PDGF alpha receptor: PDGF dimers = complex of Active PDGF dimers (AA, AB, BB), Alpha receptor homodimer
  Phospho PDGF alpha receptor:PDGF dimers = complex of Active PDGF dimers (AA, AB, BB), Phospho-alpha receptor homodimer
  Phospho-alpha receptor homodimer = complex of 2 p-11Y-PDGFRA
  PDGFR:type I PDGFR-binding TKIs = complex of type I PDGFR-binding tyrosine kinase inhibitors, PDGF alpha receptor: PDGF dimers
  type I PDGFR-binding tyrosine kinase inhibitors = any of GW 78603, ARO-002, BLU285
  GW 78603 = pazopanib [Guide to Pharmacology:5698]
  ARO-002 = crenolanib [Guide to Pharmacology:7882]
  BLU285 = avapritinib [Guide to Pharmacology:10368]
References, PMID: 29408302, 29964125, 30389923, 9739761, 29093181, 19564526, 29137923
Leads on, in another pathway, to: STAT binds to the active receptor (in Downstream signal transduction); Crk binds to the active PDGF receptor (in Downstream signal transduction); PLC-gamma binds to the active receptor (in Downstream signal transduction); Nck binds to the active PDGF receptor (in Downstream signal transduction); Grb7 binds to the active PDGF receptor (in Downstream signal transduction); PI3-kinase binds to the active receptor (in Downstream signal transduction); SH2 domain of Src binds to the active receptor (in Downstream signal transduction); SHP2 binds to the active receptor (in Downstream signal transduction); GRB2:SOS1 complex binds to the active receptor (in Downstream signal transduction)

Reaction 10: PDGF binds to extracellular matrix proteins
2 PDGF A and B chains with retention motif + Extracellular matrix ligands => PDGF A and B chains:ECM complex
Location: extracellular region
Where:
  PDGF A and B chains with retention motif = any of PDGFB(82-241), PDGFA-1
  Extracellular matrix ligands = any of Collagens, SPP1, Heparan sulphate, Thrombospondin
  Collagens = any of Tropocollagen type IV alpha-1X2 alpha-2, Tropocollagen type VI, Collagen type II fibril, Collagen type III fibril, Collagen V
  Tropocollagen type IV alpha-1X2 alpha-2 = complex of 2 COL4A1(173-1669), COL4A2(184-1712) homologue A0A3Q1LLV2
  Tropocollagen type VI = complex of 3x4Hyp-3Hyp-GalHyl-COL6A2, 3x4Hyp-3Hyp-GalHyl-COL6A1, Collagen alpha 3-6(VI)
  3x4Hyp-3Hyp-GalHyl-COL6A2: with 3 x (2S,4R)-4-hydroxyproline, (2S,3S)-3-hydroxyproline, O5-galactosyl-L-hydroxylysine
  3x4Hyp-3Hyp-GalHyl-COL6A1: with 3 x (2S,4R)-4-hydroxyproline, (2S,3S)-3-hydroxyproline, O5-galactosyl-L-hydroxylysine
  Collagen alpha 3-6(VI) = any of 3x4Hyp-3Hyp-GalHyl-COL6A3(26-3177), 3Hyp-4Hyp-GalHyl-COL6A5, 3Hyp-4Hyp-GalHyl-COL6A6
  3x4Hyp-3Hyp-GalHyl-COL6A3(26-3177): with 3 x (2S,4R)-4-hydroxyproline, (2S,3S)-3-hydroxyproline, O5-galactosyl-L-hydroxylysine
  3Hyp-4Hyp-GalHyl-COL6A5: with (2S,4R)-4-hydroxyproline, (2S,3S)-3-hydroxyproline, O5-galactosyl-L-hydroxylysine
  3Hyp-4Hyp-GalHyl-COL6A6: with (2S,4R)-4-hydroxyproline, (2S,3S)-3-hydroxyproline, O5-galactosyl-L-hydroxylysine
  Heparan sulphate = any of Heparan sulfate N-acetyl-alpha-D-glucosaminide, Heparan sulfate alpha-D-glucosaminide
  Heparan sulfate N-acetyl-alpha-D-glucosaminide = heparan sulfate N-acetyl-alpha-D-glucosaminide polyanion
  Heparan sulfate alpha-D-glucosaminide = heparan sulfate alpha-D-glucosaminide polyanion
  Thrombospondin = any of THBS1, THBS2, A0A3Q1MQX0, THBS4
  PDGF A and B chains:ECM complex = complex of 2 PDGF A and B chains with retention motif, Extracellular matrix ligands
References, PMID: 9334164, 10508235, 1311092, 8900172, 1639841

Reaction 11: Release of novel PDGFs as latent factors
Novel PDGF precursor dimers (CC, DD) [Golgi membrane] => Novel PDGF precursor dimers (CC, DD) [extracellular region]
Where:
  Novel PDGF precursor dimers (CC, DD) = any of PDGF-C chain precursor dimer, PDGF-D chain precursor dimer
References, PMID: 15207811
Next: step 12

Reaction 12: Extracellular processing of novel PDGFs
Novel PDGF precursor dimers (CC, DD) => Active PDGF dimers (CC, DD) + 2 Cleaved novel PDGF fragments
Location: extracellular region
Enzyme or catalyst: serine-type endopeptidases involved in novel PDGF processing, serine-type endopeptidase activity (EC 3.4.21.-)
Where:
  Active PDGF dimers (CC, DD) = any of PDGF-C chain dimer, PDGF-D chain dimer
  PDGF-C chain dimer = complex of 2 PDGFC(235-345)
  PDGF-D chain dimer = complex of 2 PDGFD(248-370)
  Cleaved novel PDGF fragments = any of PDGFC(24-234), PDGFD(19-247)
  serine-type endopeptidases involved in novel PDGF processing = any of PLAT(36-562), Plasmin
  Plasmin = complex of PLG(20-580), PLG(581-810)
References, PMID: 15207811

Reaction 13: PDGFRs bind type I TKI
type I PDGFR-binding tyrosine kinase inhibitors [cytosol] + PDGF alpha receptor: PDGF dimers [plasma membrane] => PDGFR:type I PDGFR-binding TKIs [plasma membrane]
References, PMID: 25597754, 29964125, 29408302, 28435517, 29093181, 23583652, 25328409

Reaction 14: PDGFRs bind type II TKI
PDGFRA, PDGFRB [plasma membrane] + type II PDGFR-binding tyrosine kinase inhibitors [cytosol] => PDGFR:type II PDGFR-binding TKIs [plasma membrane]
References, PMID: 17943726, 16474853, 21251937, 29263244, 29408302, 16436588, 31085175, 12369853, 18559524, 29137923, 17367763, 15615512, 12538485

Genes (sub-pathways included) (48): 9172, A0A3Q1LLV2, A0A3Q1MQX0, BCAR1, COL4A1, COL6A1, COL6A2, COL6A3, COL6A5, COL6A6, CRK, F1MYF9, FURIN, G3MXH2, G3N016, GRB2, GRB7, KRAS, NCK1, NCK2, NRAS, PDGFA, PDGFB, PDGFC, PDGFD, PDGFRA, PDGFRB, PIK3CA, PIK3CB, PIK3R1, PIK3R2, PLAT, PLG, PTPN11, PTPN12, RAPGEF1, RASA1, SOS1, SPP1, SRC, STAT1, STAT3, STAT5A, STAT5B, STAT6, THBS1, THBS2, THBS4